Adenosylcobalamin biosynthesis in Halonotius terrestris

Class: Cofactor biosynthesis. Proteins placed by automatic annotation (unreviewed entries).

Sub-pathway: cob(II)yrinate a,c-diamide from sirohydrochlorin (anaerobic route)
Step 10 of 10: cobyrinate a,c-diamide synthase (glutamine-hydrolyzing) (EC 6.3.5.11). Genes: cbiA (EGH24_11395, A0A8J8PAQ4)
  cob(II)yrinate + 2 L-glutamine + 2 ATP + 2 H2O = cob(II)yrinate a,c diamide + 2 L-glutamate + 2 ADP + 2 phosphate + 2 H(+) [RHEA:26289]

Sub-pathway: adenosylcobalamin from cob(II)yrinate a,c-diamide
Step 7 of 7: adenosylcobinamide-GDP ribazoletransferase (EC 2.7.8.26). Genes: cobS (EGH24_02610, A0A8J8TD16)
  alpha-ribazole + adenosylcob(III)inamide-GDP = adenosylcob(III)alamin + GMP + H(+) [RHEA:16049]
  alpha-ribazole 5'-phosphate + adenosylcob(III)inamide-GDP = adenosylcob(III)alamin 5'-phosphate + GMP + H(+) [RHEA:23560]

Not placed at a step:
Member: threonine-phosphate decarboxylase (EC 4.1.1.81). Genes: EGH24_02600 (A0A8J8TE09)
  O-phospho-L-threonine + H(+) = (R)-1-aminopropan-2-yl phosphate + CO2 [RHEA:11492]
Other members. Genes: EGH24_11385 (A0A8J8P7Y2), EGH24_11390 (A0A8J8PAF1), cobQ (EGH24_02590, A0A8J8PBK9), EGH24_11435 (A0A8J8TAQ6), cobD (EGH24_02615, A0A8J8TCV9)
